Pathway: cAMP signaling pathway - Balaenoptera musculus (blue whale)
KEGG pathway bmus04024
Organism: Balaenoptera musculus (blue whale) (Eukaryotes > Animals > Mammals > Artiodactyla)
Genes are placed on KEGG's reference pathway by orthology. The organism may not use every step.
Class: Environmental Information Processing > Signal transduction

cAMP is one of the most common and universal second messengers, and its formation is promoted by adenylyl cyclase (AC) activation after ligation of G protein-coupled receptors (GPCRs) by ligands including hormones, neurotransmitters, and other signaling molecules. cAMP regulates pivotal physiologic processes including metabolism, secretion, calcium homeostasis, muscle contraction, cell fate, and gene transcription. cAMP acts directly on three main targets: protein kinase A (PKA), the exchange protein activated by cAMP (Epac), and cyclic nucleotide-gated ion channels (CNGCs). PKA modulates, via phosphorylation, a number of cellular substrates, including transcription factors, ion channels, transporters, exchangers, intracellular Ca2+ -handling proteins, and the contractile machinery. Epac proteins function as guanine nucleotide exchange factors (GEFs) for both Rap1 and Rap2. Various effector proteins, including adaptor proteins implicated in modulation of the actin cytoskeleton, regulators of G proteins of the Rho family, and phospholipases, relay signaling downstream from Rap.

## Interactions and regulation (reference wiring, genes placed by orthology)
Prostaglandin I2 activates ADRB1 group (ADRB1, ADRB2, DRD1, DRD5, ADORA2A, HTR4, HTR6, PTGER2, ADCYAP1R1, VIPR2, CRHR1, CRHR2, LHCGR, TSHR, MC2R, GLP1R, GPR119, FSHR, GIPR, NPR1).
ADRB1 group activates GNAS/118882033 [GNAS].
GNAS/118882033 [GNAS] activates ADCY1 group (ADCY1, ADCY2, ADCY3, ADCY4, ADCY5, ADCY6, ADCY7, ADCY8, ADCY9).
ADCY1 group activates 3',5'-Cyclic AMP.
3',5'-Cyclic AMP activates HCN2/HCN4, CNGA1 group (CNGA1, CNGA2, CNGA3, CNGA4, CNGB1, CNGB3), RAPGEF3/RAPGEF4, PRKACA/PRKACB and POPDC1/POPDC2/POPDC3.
RAPGEF3/RAPGEF4 activates RRAS/RRAS2, MAPK8/MAPK9/MAPK10 and RAP1A group (RAP1A, RAP1B, 118898513 [RAP1B], 118900105 [RAP1B]).
RRAS/RRAS2 activates PLD2/PLD1 and PLCE1.
PLCE1 activates Diacylglycerol and D-myo-Inositol 1,4,5-trisphosphate.
PLD2/PLD1 activates Phosphatidate.
RAP1A group activates PLCE1, TIAM1, VAV1/VAV2/VAV3, ARAP3, AFDN, PIK3CD group (PIK3CD, PIK3CA, PIK3CB, PIK3R1, PIK3R2, 118901944 [PIK3R1_2_3]), BRAF and RAF1.
VAV1/VAV2/VAV3 activates RAC1/RAC2/118904177 [RAC1].
RAC1/RAC2/118904177 [RAC1] activates 118898862 [PAK1].
TIAM1 activates RAC1/RAC2/118904177 [RAC1].
ARAP3 inhibits RHOA.
BRAF activates MAP2K1/MAP2K2 by phosphorylation.
MAP2K1/MAP2K2 activates MAPK3/MAPK1 by phosphorylation.
MAPK3/MAPK1 activates CREB1 group (CREB1, CREB3L3, CREB3, CREB3L4, CREB3L1, CREB3L2, CREB5) by phosphorylation.
CREB1 group induces expression of BDNF, FOS and JUN.
RAF1 activates MAP2K1/MAP2K2 by phosphorylation.
PIK3CD group indirectly activates AKT2/AKT1/AKT3.
PRKACA/PRKACB activates SOX9 and ORAI1.
PRKACA/PRKACB inhibits BAD, RHOA, NFATC1, GLI3 and RAF1 by phosphorylation.
PRKACA/PRKACB activates PPP1R1B, the complex of CREBBP/EP300 + CREB1 group, the complex of NFKB1/RELA + NFKBIA, PPARA, PLN, RYR2, GRIN1 group (GRIN1, GRIN2A, GRIN2B, GRIN2C, GRIN2D, GRIN3A, GRIN3B), GRIA1 group (GRIA1, GRIA2, GRIA3, GRIA4), CFTR, FXYD1, SLC9A1, ATP2B3 group (ATP2B3, ATP2B4, ATP2B1, ATP2B2), CACNA1C group (CACNA1C, CACNA1D, CACNA1F, CACNA1S), PDE3A group (PDE3A, PDE3B, PDE4D, PDE4A, PDE4C, PDE4B, PDE10A), LIPE and TNNI3 by phosphorylation.
PPP1R1B inhibits PPP1CC/PPP1CA/PPP1CB.
PPP1CC/PPP1CA/PPP1CB inhibits CREB1 group.
GLI3 induces expression of GLI1, PTCH1 and HHIP.
NFATC1 induces expression of F2R.
PPARA induces expression of ACOX1/ACOX3.
SOX9 induces expression of AMH.
RHOA activates ROCK1/ROCK2.
ROCK1/ROCK2 inhibits PPP1R12A by phosphorylation.
PPP1R12A inhibits MYL9 by dephosphorylation.
FXYD1 binds ATP1A3 group (ATP1A3, ATP1A2, ATP1A1, ATP1B2, ATP1B4, ATP1B1, ATP1B3, FXYD2, 118891264 [ATP1A], 118899485 [ATP1B]).
POPDC1/POPDC2/POPDC3 binds KCNK2.
Oleoylethanolamide activates ADRB1 group.
L-Adrenaline activates ADRB1 group and ADRB2 group (ADRB2, HTR1A, HTR1F, HTR1B, HTR1E, HTR1D, CHRM1, CHRM2, DRD2, GABBR2, GABBR1, ADORA1, EDNRA, NPY1R, SSTR1, SSTR2, SSTR5, HCAR1, HCAR2, FFAR2, SUCNR1, PTGER3, OXTR, GHSR, 118884866 [FFAR2]).
ADRB2 group activates GNAI3/GNAI1/GNAI2.
GNAI3/GNAI1/GNAI2 inhibits ADCY1 group.
VIP activates ADRB1 group.
GCG activates ADRB1 group.
GPHA2/GPHB5 activates ADRB1 group.
L-Noradrenaline activates ADRB1 group and ADRB2 group.
CGA/TSHB activates ADRB1 group.
GIP activates ADRB1 group.
NPPA activates ADRB1 group.
CRH activates ADRB1 group.
CGA/118899381 [FSHB]/118899558 [FSHB] activates ADRB1 group.
ADCYAP1 activates ADRB1 group.
POMC activates ADRB1 group.
CGA/LHB activates ADRB1 group.
Serotonin activates ADRB1 group and ADRB2 group.
HCO3- activates ADCY10/118904047 [ADCY10].
ADCY10/118904047 [ADCY10] activates 3',5'-Cyclic AMP.
Calcium cation activates ADCY10/118904047 [ADCY10].
Dopamine activates ADRB1 group and ADRB2 group.
3-Hydroxyoctanoate activates ADRB2 group.
4-Aminobutanoate activates ADRB2 group.
EDN1/EDN2/EDN3 activates ADRB2 group.
(S)-Lactate activates ADRB2 group.
SST activates ADRB2 group.
Adenosine activates ADRB1 group and ADRB2 group.
Acetylcholine activates ADRB2 group.
(R)-3-Hydroxybutanoate activates ADRB2 group.
Succinate activates ADRB2 group.
Prostaglandin E2 activates ADRB1 group and ADRB2 group.
NPY activates ADRB2 group.
GHRL activates ADRB2 group.
OXT activates ADRB2 group.
Calcium cation activates CALML6 group (CALML6, CALM3, CALM1, CALML4, CALML5, CALM2, 118883503 [CALM], 118886337 [CALM]).
CALML6 group activates ADCY1 group.
CAMK2G group (CAMK2G, CAMK2A, CAMK2D, CAMK2B, CAMK4) inhibits ADCY1 group.
CAMK2G group inhibits PDE3A group by phosphorylation.
NFKB1/RELA induces expression of AMH.

## Genes
ACOX1 (118886954): peroxisomal acyl-coenzyme A oxidase 1 isoform X1 [K00232; EC 1.3.3.6]
ACOX3 (118896140): peroxisomal acyl-coenzyme A oxidase 3 [K00232; EC 1.3.3.6]
PIK3CD (118892181): phosphatidylinositol 4,5-bisphosphate 3-kinase catalytic subunit delta isoform isoform X1 [K00922; EC 2.7.1.153]
PIK3CA (118894592): LOW QUALITY PROTEIN: phosphatidylinositol 4,5-bisphosphate 3-kinase catalytic subunit alpha isoform [K00922; EC 2.7.1.153]
PIK3CB (118894671): phosphatidylinositol 4,5-bisphosphate 3-kinase catalytic subunit beta isoform isoform X1 [K00922; EC 2.7.1.153]
PLD2 (118886919): phospholipase D2 isoform X1 [K01115; EC 3.1.4.4]
PLD1 (118894404): phospholipase D1 isoform X1 [K01115; EC 3.1.4.4]
FXYD2 (118899298): sodium/potassium-transporting ATPase subunit gamma isoform X1 [K01538]
ATP1A3 (118885866): sodium/potassium-transporting ATPase subunit alpha-3 isoform X1 [K01539; EC 7.2.2.13]
118891264: sodium/potassium-transporting ATPase subunit alpha-4 [K01539; EC 7.2.2.13]
ATP1A2 (118891267): sodium/potassium-transporting ATPase subunit alpha-2 isoform X1 [K01539; EC 7.2.2.13]
ATP1A1 (118892615): sodium/potassium-transporting ATPase subunit alpha-1 [K01539; EC 7.2.2.13]
ATP1B2 (118886639): sodium/potassium-transporting ATPase subunit beta-2 [K01540]
ATP1B4 (118888893): protein ATP1B4 isoform X1 [K01540]
ATP1B1 (118892873): sodium/potassium-transporting ATPase subunit beta-1 [K01540]
ATP1B3 (118894625): sodium/potassium-transporting ATPase subunit beta-3 [K01540]
118899485: sodium/potassium-transporting ATPase subunit beta-3-like [K01540]
BAD (118899830): bcl2-associated agonist of cell death [K02158]
118883503: calmodulin-1-like [K02183]
CALML6 (118884881): calmodulin-like protein 6 isoform X1 [K02183]
CALM3 (118885208): calmodulin-3 [K02183]
118886337: calmodulin-alpha-like [K02183]
CALM1 (118889669): calmodulin-1 [K02183]
CALML4 (118889785): calmodulin-like protein 4 isoform X1 [K02183]
CALML5 (118890671): calmodulin-like protein 5 [K02183]
CALM2 (118905963): calmodulin-2 [K02183]
NFKB1 (118895446): LOW QUALITY PROTEIN: nuclear factor NF-kappa-B p105 subunit [K02580]
PIK3R1 (118891709): phosphatidylinositol 3-kinase regulatory subunit alpha isoform X1 [K02649]
PIK3R2 (118892996): phosphatidylinositol 3-kinase regulatory subunit beta isoform X1 [K02649]
118901944: phosphatidylinositol 3-kinase regulatory subunit gamma [K02649]
F2R (118893408): proteinase-activated receptor 1 [K03914]
CHRM1 (118899373): muscarinic acetylcholine receptor M1 [K04129]
CHRM2 (118900409): muscarinic acetylcholine receptor M2 [K04130]
ADRB1 (118882245): LOW QUALITY PROTEIN: beta-1 adrenergic receptor [K04141]
ADRB2 (118892868): beta-2 adrenergic receptor isoform X1 [K04142]
DRD1 (118893103): D(1A) dopamine receptor [K04144]
DRD2 (118898770): D(2) dopamine receptor [K04145]
HTR1A (118893399): 5-hydroxytryptamine receptor 1A [K04153]
HTR1F (118894718): 5-hydroxytryptamine receptor 1F [K04153]
HTR1B (118905232): 5-hydroxytryptamine receptor 1B [K04153]
HTR1E (118905249): 5-hydroxytryptamine receptor 1E [K04153]
HTR1D (118906401): 5-hydroxytryptamine receptor 1D [K04153]
HTR4 (118892899): 5-hydroxytryptamine receptor 4 [K04160]
HTR6 (118903078): 5-hydroxytryptamine receptor 6 [K04162]
EDNRA (118896035): endothelin-1 receptor [K04197]
MC2R (118880171): adrenocorticotropic hormone receptor [K04200]
NPY1R (118895631): neuropeptide Y receptor type 1 [K04204]
SSTR1 (118890798): somatostatin receptor type 1 [K04217]
SSTR2 (118886277): somatostatin receptor type 2 [K04218]
SSTR5 (118881799): somatostatin receptor type 5 [K04221]
OXTR (118903790): oxytocin receptor [K04229]
FSHR (118906185): follicle-stimulating hormone receptor isoform X1 [K04247]
LHCGR (118906183): lutropin-choriogonadotropic hormone receptor isoform X1 [K04248]
TSHR (118890351): thyrotropin receptor isoform X1 [K04249]
PTGER2 (118890549): prostaglandin E2 receptor EP2 subtype [K04259]
PTGER3 (118905534): prostaglandin E2 receptor EP3 subtype isoform X1 [K04260]
ADORA1 (118892263): adenosine receptor A1 isoform X1 [K04265]
ADORA2A (118880337): LOW QUALITY PROTEIN: adenosine receptor A2a [K04266]
GHSR (118894501): growth hormone secretagogue receptor type 1 [K04284]
FFAR2 (118884864): free fatty acid receptor 2 [K04328]
118884866: free fatty acid receptor 2-like [K04328]
PRKACA (118892306): cAMP-dependent protein kinase catalytic subunit alpha [K04345; EC 2.7.11.11]
PRKACB (118903730): cAMP-dependent protein kinase catalytic subunit beta isoform X1 [K04345; EC 2.7.11.11]
RAPGEF4 (118898159): Rap guanine nucleotide exchange factor 4 [K04351]
RAP1A (118897636): Ras-related protein Rap-1A [K04353]
BDNF (118900201): brain-derived neurotrophic factor [K04355]
BRAF (118900685): serine/threonine-protein kinase B-raf isoform X1 [K04365; EC 2.7.11.1]
RAF1 (118904127): RAF proto-oncogene serine/threonine-protein kinase isoform X1 [K04366; EC 2.7.11.1]
MAP2K1 (118891063): dual specificity mitogen-activated protein kinase kinase 1 [K04368; EC 2.7.12.2]
MAP2K2 (118892655): dual specificity mitogen-activated protein kinase kinase 2 isoform X1 [K04369; EC 2.7.12.2]
MAPK3 (118880663): mitogen-activated protein kinase 3 isoform X1 [K04371; EC 2.7.11.24]
MAPK1 (118906690): mitogen-activated protein kinase 1 [K04371; EC 2.7.11.24]
FOS (118890999): proto-oncogene protein c-fos [K04379]
RAC1 (118881721): ras-related C3 botulinum toxin substrate 1 isoform X1 [K04392]
118904177: ras-related C3 botulinum toxin substrate 1-like [K04392]
118898862: serine/threonine-protein kinase PAK 1 isoform X1 [K04409; EC 2.7.11.1]
MAPK8 (118883114): mitogen-activated protein kinase 8 isoform X1 [K04440; EC 2.7.11.24]
MAPK9 (118893249): LOW QUALITY PROTEIN: mitogen-activated protein kinase 9 [K04440; EC 2.7.11.24]
MAPK10 (118896118): mitogen-activated protein kinase 10 isoform X1 [K04440; EC 2.7.11.24]
NFATC1 (118879837): nuclear factor of activated T-cells, cytoplasmic 1 [K04446]
JUN (118901549): transcription factor AP-1 [K04448]
AKT2 (118884787): RAC-beta serine/threonine-protein kinase isoform X1 [K04456; EC 2.7.11.1]
AKT1 (118890216): RAC-alpha serine/threonine-protein kinase isoform X1 [K04456; EC 2.7.11.1]
AKT3 (118900614): RAC-gamma serine/threonine-protein kinase isoform X1 [K04456; EC 2.7.11.1]
CREBBP (118880655): LOW QUALITY PROTEIN: CREB-binding protein [K04498; EC 2.3.1.48]
EP300 (118901698): histone acetyltransferase p300 isoform X1 [K04498; EC 2.3.1.48]
RHOA (118903118): transforming protein RhoA [K04513]
ROCK1 (118879889): rho-associated protein kinase 1 [K04514; EC 2.7.11.39]
CAMK2G (118882319): calcium/calmodulin-dependent protein kinase type II subunit gamma isoform X1 [K04515; EC 2.7.11.17]
CAMK2A (118892452): calcium/calmodulin-dependent protein kinase type II subunit alpha isoform X1 [K04515; EC 2.7.11.17]
CAMK2D (118895538): calcium/calmodulin-dependent protein kinase type II subunit delta isoform X1 [K04515; EC 2.7.11.17]
CAMK2B (118900706): calcium/calmodulin-dependent protein kinase type II subunit beta isoform X1 [K04515; EC 2.7.11.17]
CRHR1 (118887167): corticotropin-releasing factor receptor 1 isoform X1 [K04578]
CRHR2 (118901157): corticotropin-releasing factor receptor 2 isoform X1 [K04579]
GIPR (118885496): gastric inhibitory polypeptide receptor isoform X1 [K04580]
GLP1R (118903882): glucagon-like peptide 1 receptor [K04581]
ADCYAP1R1 (118901139): pituitary adenylate cyclase-activating polypeptide type I receptor isoform X1 [K04587]
VIPR2 (118901106): vasoactive intestinal polypeptide receptor 2 isoform X1 [K04590]
GABBR2 (118896601): gamma-aminobutyric acid type B receptor subunit 2 [K04615]
GABBR1 (118904053): gamma-aminobutyric acid type B receptor subunit 1 isoform X1 [K04615]
GNAI3 (118891009): guanine nucleotide-binding protein G(i) subunit alpha [K04630]
GNAI1 (118900592): guanine nucleotide-binding protein G(i) subunit alpha-1 [K04630]
GNAI2 (118903884): guanine nucleotide-binding protein G(i) subunit alpha-2 [K04630]
GNAS (118882031): guanine nucleotide-binding protein G(s) subunit alpha isoforms XLas isoform X1 [K04632]
118882033: neuroendocrine secretory protein 55-like [K04632]
AMH (118891708): anti-mullerian hormone [K04665]
NFKBIA (118891010): NF-kappa-B inhibitor alpha [K04734]
RELA (118899660): transcription factor p65 isoform X1 [K04735]
CACNA1C (118901684): voltage-dependent L-type calcium channel subunit alpha-1C isoform X1 [K04850]
CACNA1D (118903384): voltage-dependent L-type calcium channel subunit alpha-1D isoform X1 [K04851]
CACNA1F (118888578): voltage-dependent L-type calcium channel subunit alpha-1F isoform X1 [K04853]
CACNA1S (118897154): voltage-dependent L-type calcium channel subunit alpha-1S isoform X1 [K04857]
KCNK2 (118888608): potassium channel subfamily K member 2 [K04913]
CNGA1 (118895940): cyclic nucleotide gated channel alpha 1 [K04948]
CNGA2 (118889155): cyclic nucleotide gated channel alpha 2 [K04949]
CNGA3 (118906298): cyclic nucleotide gated channel alpha 3 [K04950]
CNGA4 (118900242): cyclic nucleotide gated channel alpha 4 [K04951]
CNGB1 (118884614): cyclic nucleotide gated channel beta 1 [K04952]
CNGB3 (118883550): cyclic nucleotide gated channel beta 3 [K04953]
HCN2 (118892691): hyperpolarization activated cyclic nucleotide-gated potassium channel 2 [K04955]
HCN4 (118890538): hyperpolarization activated cyclic nucleotide-gated potassium channel 4 [K04957]
RYR2 (118882498): LOW QUALITY PROTEIN: ryanodine receptor 2 [K04962]
CFTR (118901296): cystic fibrosis transmembrane conductance regulator isoform X1 [K05031; EC 5.6.1.6]
GRIA1 (118893434): glutamate receptor 1 isoform X1 [K05197]
GRIA2 (118895927): glutamate receptor 2 isoform X1 [K05198]
GRIA3 (118888888): glutamate receptor 3 [K05199]
GRIA4 (118899068): glutamate receptor 4 [K05200]
GRIN1 (118897275): glutamate receptor ionotropic, NMDA 1 isoform X1 [K05208]
GRIN2A (118881869): glutamate receptor ionotropic, NMDA 2A [K05209]
GRIN2B (118902207): glutamate receptor ionotropic, NMDA 2B [K05210]
GRIN2C (118887330): glutamate receptor ionotropic, NMDA 2C isoform X1 [K05211]
GRIN2D (118884518): glutamate receptor ionotropic, NMDA 2D [K05212]
GRIN3A (118897502): glutamate receptor ionotropic, NMDA 3A [K05213]
GRIN3B (118892429): LOW QUALITY PROTEIN: glutamate receptor ionotropic, NMDA 3B [K05214]
EDN3 (118880588): endothelin-3 isoform X1 [K05227]
POMC (118906098): pro-opiomelanocortin [K05228]
NPY (118900961): pro-neuropeptide Y [K05232]
SST (118894736): somatostatin [K05237]
OXT (118881410): oxytocin-neurophysin 1 [K05243]
118899381: follitropin subunit beta [K05250]
118899558: follitropin subunit beta-like [K05250]
TSHB (118905449): thyrotropin subunit beta [K05251]
GHRL (118903067): appetite-regulating hormone [K05254]
CRH (118883718): corticoliberin [K05256]
GIP (118887331): gastric inhibitory polypeptide [K05258]
GCG (118898373): pro-glucagon isoform X1 [K05259]
ADCYAP1 (118880108): pituitary adenylate cyclase-activating polypeptide [K05262]
VIP (118905320): VIP peptides [K05264]
118884069: multidrug resistance-associated protein 4-like [K05673]
ABCC4 (118884344): multidrug resistance-associated protein 4 isoform X1 [K05673]
AFDN (118905165): afadin [K05702]
VAV1 (118892665): guanine nucleotide exchange factor VAV [K05730]
VAV2 (118896711): guanine nucleotide exchange factor VAV [K05730]
VAV3 (118900794): guanine nucleotide exchange factor VAV [K05730]
TIAM1 (118894209): T-lymphoma invasion and metastasis-inducing protein 1 isoform X1 [K05731]
SLC9A1 (118884016): sodium/hydrogen exchanger 1 isoform X1 [K05742]
DRD5 (118895790): LOW QUALITY PROTEIN: D(1B) dopamine receptor [K05840]
ATP2B3 (118889034): plasma membrane calcium-transporting ATPase 3 isoform X1 [K05850; EC 7.2.2.10]
ATP2B4 (118892526): plasma membrane calcium-transporting ATPase 4 isoform X1 [K05850; EC 7.2.2.10]
ATP2B1 (118901613): plasma membrane calcium-transporting ATPase 1 isoform X1 [K05850; EC 7.2.2.10]
ATP2B2 (118903863): plasma membrane calcium-transporting ATPase 2 isoform X1 [K05850; EC 7.2.2.10]
PLN (118904968): phospholamban [K05852]
ATP2A1 (118881497): sarcoplasmic/endoplasmic reticulum calcium ATPase 1 isoform X1 [K05853; EC 7.2.2.10]
ATP2A3 (118887455): sarcoplasmic/endoplasmic reticulum calcium ATPase 3 isoform X1 [K05853; EC 7.2.2.10]
ATP2A2 (118906808): sarcoplasmic/endoplasmic reticulum calcium ATPase 2 isoform X1 [K05853; EC 7.2.2.10]
PLCE1 (118882390): LOW QUALITY PROTEIN: 1-phosphatidylinositol 4,5-bisphosphate phosphodiesterase epsilon-1 [K05860; EC 3.1.4.11]
CAMK4 (118892321): calcium/calmodulin-dependent protein kinase type IV isoform X1 [K05869; EC 2.7.11.17]
CREB1 (118898344): cyclic AMP-responsive element-binding protein 1 isoform X1 [K05870]
PTCH1 (118897335): patched 1 [K06225]
GLI3 (118901218): zinc finger protein GLI3 [K06230]
HHIP (118895558): hedgehog interacting protein [K06231]
PPP1CC (118879939): serine/threonine-protein phosphatase PP1-gamma catalytic subunit [K06269; EC 3.1.3.16]
PPP1CA (118898761): serine/threonine-protein phosphatase PP1-alpha catalytic subunit [K06269; EC 3.1.3.16]
PPP1CB (118905689): serine/threonine-protein phosphatase PP1-beta catalytic subunit [K06269; EC 3.1.3.16]
PPP1R12A (118901861): protein phosphatase 1 regulatory subunit 12A [K06270]
LIPE (118885038): hormone-sensitive lipase isoform X1 [K07188; EC 3.1.1.79]
PPARA (118901898): peroxisome proliferator-activated receptor alpha isoform X1 [K07294]
RRAS (118885004): Ras-related protein R-Ras [K07829]
RRAS2 (118899310): ras-related protein R-Ras2 isoform X1 [K07830]
118898513: ras-related protein Rap-1b [K07836]
118900105: ras-related protein Rap-1b-like [K07836]
RAP1B (118901719): ras-related protein Rap-1b [K07836]
RAC2 (118902105): Ras-related C3 botulinum toxin substrate 2 [K07860]
RAPGEF3 (118902169): Rap guanine nucleotide exchange factor 3 [K08014]
ADCY1 (118900990): adenylate cyclase type 1 isoform X1 [K08041; EC 4.6.1.1]
ADCY2 (118893277): adenylate cyclase type 2 isoform X1 [K08042; EC 4.6.1.1]
ADCY3 (118905966): adenylate cyclase type 3 isoform X1 [K08043; EC 4.6.1.1]
ADCY4 (118891059): adenylate cyclase type 4 isoform X1 [K08044; EC 4.6.1.1]
ADCY5 (118894820): adenylate cyclase type 5 isoform X1 [K08045; EC 4.6.1.1]
ADCY6 (118902170): adenylate cyclase type 6 isoform X1 [K08046; EC 4.6.1.1]
ADCY7 (118884739): LOW QUALITY PROTEIN: adenylate cyclase type 7 [K08047; EC 4.6.1.1]
ADCY8 (118883477): adenylate cyclase type 8 isoform X1 [K08048; EC 4.6.1.1]
ADCY9 (118881054): adenylate cyclase type 9 [K08049; EC 4.6.1.1]
HCAR1 (118879979): hydroxycarboxylic acid receptor 1 [K08401]
HCAR2 (118880368): hydroxycarboxylic acid receptor 2 [K08402]
GPR119 (118889299): glucose-dependent insulinotropic receptor [K08424]
LHB (118884520): lutropin subunit beta [K08521]
CGA (118905202): glycoprotein hormones alpha chain [K08522]
CREB5 (118900738): cyclic AMP-responsive element-binding protein 5 isoform X1 [K09047]
CREB3L3 (118893647): cyclic AMP-responsive element-binding protein 3-like protein 3 [K09048]
CREB3 (118896763): cyclic AMP-responsive element-binding protein 3 isoform X1 [K09048]
CREB3L4 (118898110): cyclic AMP-responsive element-binding protein 3-like protein 4 isoform X1 [K09048]
CREB3L1 (118898829): cyclic AMP-responsive element-binding protein 3-like protein 1 isoform X1 [K09048]
CREB3L2 (118900696): cyclic AMP-responsive element-binding protein 3-like protein 2 [K09048]
SUCNR1 (118894569): LOW QUALITY PROTEIN: succinate receptor 1 [K10042]
ADCY10 (118887647): adenylate cyclase type 10 [K11265; EC 4.6.1.1]
118904047: adenylate cyclase type 10-like [K11265; EC 4.6.1.1]
TNNI3 (118885634): troponin I, cardiac muscle [K12044]
NPR1 (118883863): atrial natriuretic peptide receptor 1 isoform X1 [K12323; EC 4.6.1.2]
NPPA (118902888): natriuretic peptide A [K12334]
ARAP3 (118892095): Arf-GAP with Rho-GAP domain, ANK repeat and PH domain-containing protein 3 [K12490]
MYL9 (118881813): myosin regulatory light polypeptide 9 [K12755]
PDE4D (118891813): cAMP-specific 3',5'-cyclic phosphodiesterase 4D isoform X1 [K13293; EC 3.1.4.53]
PDE4A (118893039): cAMP-specific 3',5'-cyclic phosphodiesterase 4A isoform X1 [K13293; EC 3.1.4.53]
PDE4C (118893479): cAMP-specific 3',5'-cyclic phosphodiesterase 4C isoform X1 [K13293; EC 3.1.4.53]
PDE4B (118902032): cAMP-specific 3',5'-cyclic phosphodiesterase 4B isoform X1 [K13293; EC 3.1.4.53]
PDE3B (118899002): cGMP-inhibited 3',5'-cyclic phosphodiesterase B [K13296; EC 3.1.4.17]
FXYD1 (118884901): FXYD domain-containing ion transport regulator 1 [K13360]
PPP1R1B (118887515): protein phosphatase 1 regulatory subunit 1B [K15494]
ORAI1 (118880243): calcium release-activated calcium channel protein 1 [K16056]
EDN1 (118904554): endothelin-1 [K16366]
EDN2 (118880290): endothelin-2 [K16367]
GLI1 (118902159): zinc finger protein GLI1 [K16797]
ROCK2 (118905800): LOW QUALITY PROTEIN: rho-associated protein kinase 2 [K17388; EC 2.7.11.39]
SOX9 (118887201): transcription factor SOX9 (SOX group E) [K18435]
PDE10A (118905154): LOW QUALITY PROTEIN: cAMP and cAMP-inhibited cGMP 3',5'-cyclic phosphodiesterase 10A [K18438; EC 3.1.4.17, 3.1.4.35]
PDE3A (118901892): cGMP-inhibited 3',5'-cyclic phosphodiesterase A [K19021; EC 3.1.4.17]
POPDC1 (118905460): blood vessel epicardial substance [K21108]
GPHA2 (118900218): glycoprotein hormone alpha-2 [K25483]
GPHB5 (118889597): glycoprotein hormone beta-5 [K25484]
POPDC2 (118894441): popeye domain-containing protein 2 [K26206]
POPDC3 (118905376): popeye domain-containing protein 3 [K26207]
